A KEGG organism pathway
Organism: Leptolinea sp. HRD-7 (Prokaryotes > Bacteria > Chloroflexota > Leptolinea)
Genes are placed on KEGG's reference pathway by orthology. The organism may not use every step.

[Reactions]
  Acetoacetyl-CoA => Acetyl-CoA. 2 Acetyl-CoA <=> CoA + Acetoacetyl-CoA (R00238, EC 2.3.1.9). Catalysed by acetyl-CoA C-acetyltransferase: hrd7_28600, hrd7_08210.
  L-Lysine <=> D-Lysine (R00460, EC 5.1.1.10). Catalysed by amino-acid racemase: hrd7_08980.
  Enzyme N6-(dihydrolipoyl)lysine => Enzyme N6-(lipoyl)lysine. Enzyme N6-(dihydrolipoyl)lysine + NAD+ <=> Enzyme N6-(lipoyl)lysine + NADH + H+ (R07618, EC 1.8.1.4). Catalysed by dihydrolipoyl dehydrogenase: hrd7_19750.
  L-Lysine <=> (3S)-3,6-Diaminohexanoate (R00461, EC 5.4.3.2). Catalysed by lysine 2,3-aminomutase: hrd7_19250.
  4-Trimethylammoniobutanal => 4-Trimethylammoniobutanoate. 4-Trimethylammoniobutanal + NAD+ + H2O <=> 4-Trimethylammoniobutanoate + NADH + H+ (R03283, EC 1.2.1.3). Catalysed by aldehyde dehydrogenase (NAD+): aldH (hrd7_12450).

Name of this pathway: Lysine degradation - Leptolinea sp. HRD-7
KEGG pathway lek00310
Class: Metabolism > Amino acid metabolism
